L-methionine biosynthesis via salvage pathway in Panstrongylus megistus

Class: Amino-acid biosynthesis. Proteins placed by automatic annotation (unreviewed entries).

Sub-pathway: S-methyl-5-thio-alpha-D-ribose 1-phosphate from S-methyl-5'-thioadenosine (phosphorylase route)
Step 1 of 1: S-methyl-5'-thioadenosine phosphorylase (EC 2.4.2.28). Genes: A0A069DS03
  S-methyl-5'-thioadenosine + phosphate = 5-(methylsulfanyl)-alpha-D-ribose 1-phosphate + adenine [RHEA:11852]

Sub-pathway: L-methionine from S-methyl-5-thio-alpha-D-ribose 1-phosphate
Step 5 of 6: acireductone dioxygenase (Ni(2+)-requiring) (EC 1.13.11.53); acireductone dioxygenase (Fe(2+)-requiring) (EC 1.13.11.54). Genes: A0A069DNU6
  1,2-dihydroxy-5-(methylsulfanyl)pent-1-en-3-one + O2 = 3-(methylsulfanyl)propanoate + CO + formate + 2 H(+) [RHEA:14161]
  1,2-dihydroxy-5-(methylsulfanyl)pent-1-en-3-one + O2 = 4-methylsulfanyl-2-oxobutanoate + formate + 2 H(+) [RHEA:24504]
